Aromatic Compound degradation in Oceanibulbus indolifex HEL 45
Subsystem of EMBL GEMs Oceanibulbus indolifex HEL 45, a genome-scale metabolic model of Oceanibulbus indolifex HEL 45. It holds 6 reactions and 2 genes.
The model file names no subsystems; reactions are grouped by the subsystem or pathway that their identifiers have in BiGG, VMH, KEGG or MetaCyc, so a group may be only a fragment of its pathway.

1. Benzoylsuccinyl-CoA thiolase (BSCT)
   CoA + 4 H+ + O-Succinylbenzoyl-CoA <=> Succinyl-CoA + Benzoyl-CoA  (cytosol)

2. Succinyl:4-hydroxybenzoate CoA transferase (SUCBZT2)
   4-Hydroxybenzoate + Succinyl-CoA <=> Succinate + 4 hydroxybenoyl CoA  (cytosol)

3. Benzaldehyde dehydrogenase (BZDH), EC 1.2.1.29
   H2O + NAD+ + Benzaldehyde => 2 H+ + NADH + Benzoate  (cytosol)
   Genes: WP_007118458.1

4. Benzoate CoA ligase (BCOALIG), EC 6.2.1.25
   ATP + CoA + 4 H+ + Benzoate => AMP + Diphosphate + Benzoyl-CoA  (cytosol)
   Genes: WP_007120028.1

5. VNDH 2 (VNDH_2), EC 1.2.1.64
   H2O + NAD+ + 4-Hydroxybenzaldehyde => 4-Hydroxybenzoate + 2 H+ + NADH  (cytosol)
   Genes: WP_007118458.1

6. 4-hydroxybenzoate--coenzyme A ligase (BCOALIG2), EC 6.2.1.27
   4-Hydroxybenzoate + ATP + CoA => AMP + Diphosphate + 4 hydroxybenoyl CoA  (cytosol)
   Genes: WP_007120028.1